L-proline degradation into L-glutamate in Fusarium culmorum

Class: Amino-acid degradation. Proteins placed by automatic annotation (unreviewed entries).

Sub-pathway: L-glutamate from L-proline
Step 2 of 2: L-glutamate gamma-semialdehyde dehydrogenase (EC 1.2.1.88). Genes: FCULG_00005485 (A0A2T4GWM8), FCULG_00003834 (A0A2T4H9Z4)
  L-glutamate 5-semialdehyde + NAD(+) + H2O = L-glutamate + NADH + 2 H(+) [RHEA:30235]
